Organism: Homo sapiens
Category: Metabolic

Description
8-Methyldecanoylcarnitine is an acylcarnitine. The general role of acylcarnitines is to transport acyl-groups, organic acids and fatty acids, from the cytoplasm into the mitochondria so that they can be broken down to produce energy. As part of this process, 8-methyldecanoic acid is first transported into the cell via the long-chain fatty acid transport protein 1 (FATP1). Once inside the cell it undergoes a reaction to form an acyl-CoA derivative called 8-methyldecanoyl-CoA. This reaction is facilitated by the long-chain fatty-acid CoA ligase 1 protein, which adds a CoA moiety to appropriate acyl groups. Many acyl-CoA groups will then further react with other zwitterionic compounds such as carnitine (to form acylcarnitines) and amino acids (to form acyl amides). The carnitine needed to form acylcarnitines inside the cell is transported into the cell by the organic cation/carnitine transporter 2. In forming an acylcarnitine derivative, 8-methyldecanoyl-CoA reacts with L-carnitine to form 8-methyldecanoylcarnitine. This reaction is catalyzed by carnitine O-palmitoyltransferase. This enzyme resides in the mitochondrial outer membrane. While this reaction takes place, the 8-methyldecanoylcarnitine is moved into the mitochondrial intermembrane space. Following the reaction, the newly synthesized acylcarnitine is transported into the mitochondrial matrix by a mitochondrial carnitine/acylcarnitine carrier protein found in the mitochondrial inner membrane. Once in the matrix, 8-methyldecanoylcarnitine can react with the carnitine O-palmitoyltransferase 2 enzyme found in the mitochondrial inner membrane to once again form 8-methyldecanoyl-CoA and L-carnitine. 8-Methyldecanoyl-CoA then enters into the mitochondrial beta-oxidation pathway to form aceytl-CoA. Acetyl-CoA can go on to enter the TCA cycle, or it can react with L-carnitine to form L-acetylcarnitine in a reaction catalyzed by Carnitine O-acetyltransferase. This reaction can occur in both directions, and L-acetylcarnitine and CoA can react to form acetyl-CoA and L-carnitine in certain circumstances. Finally, acetyl-CoA in the cytosol can be catalyzed by acetyl-CoA carboxylase 1 to form malonyl-CoA, which inhibits the action of carnitine O-palmitoyltransferase 1, thereby preventing 8-methyldecanoylcarnitine from forming and thereby preventing it from being transported into the mitochondria.

Proteins
Carnitine O-palmitoyltransferase 1, liver isoform (CPT1A, P50416); Long-chain fatty acid transport protein 1 (SLC27A1, Q6PCB7); Mitochondrial carnitine/acylcarnitine carrier protein (SLC25A20, O43772); Long-chain-fatty-acid--CoA ligase 1 (ACSL1, P33121); Acetyl-CoA carboxylase 1 (ACACA, Q13085); Malonyl-CoA decarboxylase, mitochondrial (MLYCD, O95822); Carnitine O-palmitoyltransferase 2, mitochondrial (CPT2, P23786); Carnitine O-acetyltransferase (CRAT, P43155); Transporter

Genes in the diagram
SLC22A5

Compounds and other labels in the diagram
Acetyl-CoA; Adenosine monophosphate; Adenosine triphosphate; Biotin; Carbon dioxide; Coenzyme A; Fatty Acids; L-Acetylcarnitine; L-Carnitine; Magnesium; Malonyl-CoA; Manganese; Pyrophosphate

Reactions among these elements
1. Malonyl-CoA => Acetyl-CoA + Carbon dioxide; catalyst: Malonyl-CoA decarboxylase, mitochondrial (MLYCD)
2. Acetyl-CoA + L-Carnitine <=> L-Acetylcarnitine + Coenzyme A; catalyst: Carnitine O-acetyltransferase (CRAT)
3. L-Acetylcarnitine + L-Carnitine => Acetyl-CoA + Coenzyme A; catalyst: Carnitine O-acetyltransferase (CRAT)
4. Acetyl-CoA => Malonyl-CoA; catalyst: Acetyl-CoA carboxylase 1 (ACACA)

References
PMID 1607358, PMID 8584017, PMID 14702039, PMID 12189492, PMID 7892212

Pathway: Acylcarnitine 8-Methyldecanoylcarnitine (SMP0123592, PW125048)